# Quorum sensing - Spirosoma taeanense
KEGG pathway stae02024
Organism: Spirosoma taeanense (Prokaryotes > Bacteria > Bacteroidota > Spirosoma)
Projected from a reference pathway through KEGG orthologs, so not all of it need apply to this organism.
Only part of this genome's gene assignments is listed here.
Class: Cellular Processes > Cellular community - prokaryotes

Quorum sensing (QS) is a regulatory system that allows bacteria to share information about cell density and adjust gene expression accordingly. All QS bacteria produce and release chemical signal molecules called autoinducers (AIs) that increase in concentration as a function of cell density. The most commonly studied AIs belong to one of the following three categories: acylated homoserine lactones, also referred to as AI-1, used by Gram-negative bacteria; peptide signals, used by Gram-positive bacteria; and AI-2, used by both Gram-negative and Gram-positive bacteria. QS can be divided into at least 4 steps: production of AIs by the bacterial cell; release of AIs, either actively or passively, into the surrounding environment; recognition of AIs by specific receptors; and leading to changes in gene regulation once they exceed a threshold concentration. The processes controlled by QS include virulence, competence, conjugation, antibiotic production, motility, sporulation, and biofilm formation.

[Genes]
* HNV11_08650: cellulase family glycosylhydrolase [K01218; EC 3.2.1.78]
* HNV11_10845: beta-mannosidase [K01218; EC 3.2.1.78]
* HNV11_23355: anthranilate synthase component I family protein [K01657; EC 4.1.3.27]
* HNV11_23350: aminodeoxychorismate/anthranilate synthase component II [K01658; EC 4.1.3.27]
* HNV11_00695: AMP-binding protein [K01897; EC 6.2.1.3]
* HNV11_04475: ABC transporter permease subunit [K02053]
* HNV11_04470: ABC transporter permease subunit [K02054]
* HNV11_04460: ABC transporter substrate-binding protein [K02055]
* secA (HNV11_02350): preprotein translocase subunit SecA [K03070; EC 7.4.2.8]
* secE (HNV11_00265): preprotein translocase subunit SecE [K03073]
* secG (HNV11_13250): preprotein translocase subunit SecG [K03075]
* secY (HNV11_00445): preprotein translocase subunit SecY [K03076]
* ffh (HNV11_18520): signal recognition particle protein [K03106; EC 3.6.5.4]
* ftsY (HNV11_22120): fused signal recognition particle receptor [K03110]
* yajC (HNV11_19340): preprotein translocase subunit YajC [K03210]
* yidC (HNV11_10830): YidC/Oxa1 family membrane protein insertase [K03217]
* HNV11_07270: PhzF family phenazine biosynthesis protein [K06998; EC 5.3.3.17]
* HNV11_04895: DMT family transporter [K09936]
* ribD (HNV11_10180): bifunctional diaminohydroxyphosphoribosylaminopyrimidine deaminase/5-amino-6-(5-phosphoribosylamino)uracil reductase RibD [K11752; EC 3.5.4.26, 1.1.1.193]
* secDF (HNV11_23550): SecD/SecF fusion protein [K12257]
* HNV11_11290: TolC family protein [K18139]
* HNV11_17965: TolC family protein [K18139]
